One subsystem of Path2Models BMID000000142580, a genome-scale metabolic model of Thermus sp. CCB_US3_UF1: 6 reactions and 8 genes.
The model assigns no subsystems; reactions are grouped by the KEGG pathway of their KEGG reaction, so a group may be only a fragment of its pathway. Arrows are two-way because the pipeline did not curate directions.

- H(+) + ADP + phosphate + UDP-N-acetylmuramoyl-L-alanyl-D-glutamate(4-) ⇌ UDP-N-acetylmuramoyl-L-alaninate(3-) + ATP + D-glutamate in the intracellular. UDP-N-acetylmuramoyl-L-alanine:D-glutamate ligase(ADP-forming) (EC 6.3.2.9), encoded by TCCBUS3UF1_10440. KEGG R02783.
- L-glutamate ⇌ D-glutamate in the intracellular. glutamate racemase (EC 5.1.1.3), encoded by TCCBUS3UF1_3600. KEGG R00260.
- H(+) + UDP-N-acetylmuramoyl-L-alaninate(3-) + ADP + phosphate ⇌ ATP + L-alanine zwitterion + UDP-N-acetyl-alpha-D-muramate in the intracellular. UDP-N-acetylmuramate:L-alanine ligase (ADP-forming) (EC 6.3.2.8), encoded by TCCBUS3UF1_10410. KEGG R03193.
- H2O + L-glutamine zwitterion ⇌ NH4(+) + L-glutamate in the intracellular. L-Glutamine amidohydrolase (EC 1.4.1.13, 1.4.7.1, 3.5.1.2, 3.5.1.38, 4.3.3.6, 6.3.5.4, 6.3.5.5), encoded by TCCBUS3UF1_6750. KEGG R00256.
- H2O + NAD(+) + L-glutamate ⇌ H(+) + NADH(2-) + NH4(+) + 2-oxoglutarate in the intracellular. L-glutamate:NAD+ oxidoreductase (deaminating) (EC 1.4.1.2, 1.4.1.3, 1.4.1.4), encoded by TCCBUS3UF1_5010 or TCCBUS3UF1_5020 or TCCBUS3UF1_18400 or TCCBUS3UF1_22070. KEGG R00243.
- H2O + NADP(+) + L-glutamate ⇌ H(+) + NH4(+) + 2-oxoglutarate + NADPH in the intracellular. L-Glutamate:NADP+ oxidoreductase (deaminating) (EC 1.4.1.13, 1.4.1.2, 1.4.1.3, 1.4.1.4), encoded by TCCBUS3UF1_5010 or TCCBUS3UF1_5020 or TCCBUS3UF1_18400 or TCCBUS3UF1_22070. KEGG R00248.

Genes: TCCBUS3UF1_5010, TCCBUS3UF1_5020, TCCBUS3UF1_18400, TCCBUS3UF1_22070, TCCBUS3UF1_10410, TCCBUS3UF1_10440, TCCBUS3UF1_3600, TCCBUS3UF1_6750

Subsystem: D-Glutamine and D-glutamate metabolism